Citrobacter freundii 154
========================

Carbohydrate-active enzymes of this genome, by CAZy family (locus or protein name [GenBank protein]).
Taxonomy ID: 546
Lineage: cellular organisms; Bacteria; Pseudomonadati; Pseudomonadota; Gammaproteobacteria; Enterobacterales; Enterobacteriaceae; Citrobacter; complex; Citrobacter freundii
Glycoside Hydrolases (GH) in 56 proteins; GlycosylTransferases (GT) in 43 proteins; Carbohydrate Esterases (CE) in 5 proteins; Carbohydrate-Binding Modules (CBM) in 8 proteins

GH1 (4): E4174_17715 [QGJ52617.1]; E4174_24590 [QGJ53857.1]; E4174_21990 [QGJ53394.1]; E4174_23005 [QGJ53580.1]
GH2 (2): E4174_11530 [QGJ51492.1]; E4174_20755 (EbgA) [QGJ53178.1]
GH3 (2): E4174_07450 (BglX) [QGJ50740.1]; E4174_00850 (NagZ) [QGJ49517.1]
GH4 (2): E4174_01455 [QGJ49629.1]; E4174_15285 (MelA) [QGJ52179.1]
GH13 (5): E4174_03900 [QGJ50080.1]; E4174_06330 (AmyA) [QGJ50528.1]; E4174_15145 [QGJ52159.1]; E4174_14500 (TreC) [QGJ52040.1]; E4174_18340 (MalS) [QGJ52729.1]
GH18 (1): E4174_01240 [QGJ49591.1]
GH19 (3): E4174_24535 [QGJ53848.1]; E4174_12265 [QGJ51630.1]; E4174_05345 [QGJ50349.1]
GH23 (4): E4174_23975 (MltF) [QGJ53745.1]; E4174_13725 (SltY) [QGJ51900.1]; E4174_21640 (MltC) [QGJ53332.1]; E4174_04910 (EmtA) [QGJ50266.1]
GH23+CBM50+CBM50 (1): E4174_12625 (MltD) [QGJ51696.1]
GH24 (5): E4174_18600 [QGJ52779.1]; E4174_02735 [QGJ54088.1]; E4174_08595 [QGJ50953.1]; E4174_05600 [QGJ50399.1]; E4174_04345 [QGJ50162.1]
GH31 (2): E4174_13585 [QGJ51873.1]; E4174_17880 (YicI) [QGJ52643.1]
GH32 (2): E4174_11930 [QGJ51569.1]; E4174_04780 [QGJ50242.1]
GH37 (2): E4174_18615 (TreF) [QGJ52781.1]; E4174_04865 [QGJ50257.1]
GH43 (1): E4174_13125 [QGJ51785.1]
GH63 (1): E4174_20735 [QGJ53174.1]
GH65 (1): E4174_03865 [QGJ50073.1]
GH73 (1): E4174_00510 (FlgJ) [QGJ49458.1]
GH77 (1): E4174_18995 (MalQ) [QGJ52853.1]
GH88 (1): E4174_21170 [QGJ53257.1]
GH102 (1): E4174_22440 (MltA) [QGJ53473.1]
GH103 (1): E4174_23080 [QGJ53594.1]
GH105 (1): E4174_05985 [QGJ50468.1]
GH127 (1): E4174_18270 [QGJ52716.1]
GH154 (1): E4174_21160 [QGJ53255.1]
GH186 (2): E4174_00350 (MdoG) [QGJ54067.1]; E4174_03530 [QGJ50010.1]
GHnc (4): E4174_26700 [QGJ54417.1]; E4174_17620 [QGJ52598.1]; E4174_18345 [QGJ52730.1]; E4174_00605 (YceG) [QGJ49475.1]
GT2 (9): E4174_06980 (WcaE) [QGJ50649.1]; E4174_06895 [QGJ50633.1]; E4174_06205 [QGJ50509.1]; E4174_23420 [QGJ53655.1]; E4174_22175 [QGJ53427.1]; E4174_25610 (ArnC) [QGJ54042.1]; E4174_00355 (MdoH) [QGJ49429.1]; E4174_07000 (WcaA) [QGJ50653.1]; E4174_18115 [QGJ52686.1]
GT4 (6): E4174_18055 [QGJ52674.1]; E4174_23430 [QGJ53657.1]; E4174_18065 (WaaB) [QGJ52676.1]; E4174_23425 [QGJ53656.1]; E4174_06925 (WcaL) [QGJ50638.1]; E4174_06955 (WcaI) [QGJ50644.1]
GT5 (1): E4174_18955 (GlgA) [QGJ52845.1]
GT8 (2): E4174_18075 [QGJ52678.1]; E4174_18070 (WaaO) [QGJ52677.1]
GT9 (3): E4174_18090 (RfaC) [QGJ52681.1]; E4174_18050 (RfaQ) [QGJ52673.1]; E4174_18095 (RfaF) [QGJ52682.1]
GT14 (1): E4174_06875 [QGJ50629.1]
GT19 (1): E4174_12770 (LpxB) [QGJ51719.1]
GT20 (1): E4174_06080 (OtsA) [QGJ50485.1]
GT25 (1): E4174_18080 [QGJ52679.1]
GT26 (1): E4174_17120 (RffM) [QGJ52508.1]
GT28 (1): E4174_13225 (MurG) [QGJ51805.1]
GT30 (1): E4174_18045 [QGJ52672.1]
GT32 (1): E4174_06880 [QGJ50630.1]
GT35 (2): E4174_18990 (MalP) [QGJ52852.1]; E4174_18960 [QGJ52846.1]
GT51 (4): E4174_19095 (MrcA) [QGJ52873.1]; E4174_24190 (PbpC) [QGJ53787.1]; E4174_12965 (MrcB) [QGJ51754.1]; E4174_20065 (MtgA) [QGJ53051.1]
GT56 (1): E4174_17130 [QGJ52510.1]
GT73 (1): E4174_01065 (WaaZ) [QGJ49557.1]
GT83 (1): E4174_25595 (ArnT) [QGJ54039.1]
GT119 (2): E4174_13230 (FtsW) [QGJ51806.1]; E4174_09975 (MrdB) [QGJ51202.1]
GT120 (1): E4174_17125 (WzyE) [QGJ52509.1]
GT121 (1): E4174_18085 [QGJ52680.1]
GTnc (1): E4174_06990 (WcaC) [QGJ50651.1]
CE4+GH153 (1): E4174_22170 (PgaB) [QGJ53426.1]
CE8 (1): E4174_09310 [QGJ51087.1]
CE9 (2): E4174_20400 (NagA) [QGJ53113.1]; E4174_09805 (NagA) [QGJ51175.1]
CE11 (1): E4174_13195 (LpxC) [QGJ51799.1]
CBM34+GH13 (1): E4174_11240 (MalZ) [QGJ51438.1]
CBM48+GH13 (2): E4174_18945 (GlgX) [QGJ52843.1]; E4174_18940 (GlgB) [QGJ52842.1]
CBM50 (4): E4174_05890 (MepM) [QGJ50449.1]; E4174_23275 (LysM) [QGJ53627.1]; E4174_22060 [QGJ53407.1]; E4174_22750 (NlpD) [QGJ53533.1]